Sphingolipid metabolism in Penicillium camemberti FM 013

Class: Lipid metabolism. Proteins placed by automatic annotation (unreviewed entries).

Other members. Genes: PCAMFM013_S004g000399 (A0A0G4P2I2), PCAMFM013_S012g000215 (A0A0G4PE52), PCAMFM013_S016g000217 (A0A0G4PIB7), PCAMFM013_S018g000098 (A0A0G4PJ23)
